glycine betaine biosynthesis III (plants)

Organism: Quercus suber
Source: CorkoakCyc enzyme list, placed on PMN pathways by enzyme name (computationally predicted pathway/genome database)

Reaction steps:
1. choline + dioxygen + 2 reduced ferredoxin [iron-sulfur] cluster + 2 H+ => betaine aldehyde hydrate + H2O + 2 oxidized ferredoxin [iron-sulfur] cluster (EC 1.14.15.7; RXN1F-357)
   enzyme: choline monooxygenase, encoded by LOC112017484
2. betaine aldehyde hydrate <=> betaine aldehyde + H2O (RXN-6268; spontaneous)
3. betaine aldehyde + NAD+ + H2O => 2 H+ + glycine betaine + NADH (EC 1.2.1.8; BADH-RXN)
   enzyme: betaine aldehyde dehydrogenase, encoded by LOC112020174, LOC112029224, LOC112012277, LOC111999617

Genes (5): LOC112017484, LOC112020174, LOC112029224, LOC112012277, LOC111999617

Identifier: PWY1F-353
Synonyms: glycine betaine biosynthesis
Pathway class: Betaine Biosynthesis
Linked pathways: choline -> choline biosynthesis I
Evidence in the reference record: computational

Summary (from the reference record of this pathway):
General background Glycine betaine (N,N,N-trimethylglycine) is a very efficient osmolyte found in a wide range of bacteria and plants, where it is accumulated at high cytoplasmic concentrations in response to osmotic stress, to act as an osmoprotectant. In addition to its osmoprotectant activity, glycine betaine is also a potent protectant against mutagenic compounds [PMID 12730887, 15802867] and radiation-induced damage [PMID 12841603]. Glycine betaine can either be taken up directly from the environment, or synthesized. A common biosynthesis pathway for glycine betaine is from choline, utilizing a two-step pathway with betaine aldehyde as intermediate. This pathway is conserved in bacteria and plants, but shows divergence in the enzymes involved. Gram-negative bacteria, Gram-positive bacteria and higher plants all use a betaine aldehyde dehydrogenase (EC 1.2.1.8) to catalyze the conversion of betaine aldehyde to glycine betaine. The choline-to-betaine aldehyde reaction, however, is divergent: Gram-negative bacteria such as E. coli, Pseudomonas aeruginosa, and Synorhizobium meliloti utilize a choline dehydrogenase (EC 1.1.99.1) (see glycine betaine biosynthesis I (Gram-negative bacteria)), Gram-positive bacteria, such as Bacillus subtilis, use an alcohol dehydrogenase (EC 1.1.1.1) (see glycine betaine biosynthesis II (Gram-positive bacteria)), while high plants use a choline monooxygenase (EC 1.14.15.7) (this pathway). Certain Gram-positive bacteria, such as Arthrobacter pascens and Arthrobacter globiformis, as well as the fungus Cylindrocarpon didymun, use yet another enzyme to catalyze this conversion: they use a soluble choline oxidase that catalyzes both steps (see choline degradation II). There exists at least one more variation for the synthesis of glycine betaine, which is found in several halotolerant bacteria. The pathway was found in Halorhodospira halochloris (previously known as Ectothiorhodospira halochloris) and several other organisms, which synthesize glycine betaine from glycine through a series of methylation reactions [PMID 10896953] (see glycine betaine biosynthesis IV (from glycine)). However, since methylation reactions are among the most energy-consuming processes in nature (the regeneration of one active methyl group of S-adenosylmethionine costs the cell 12 ATP equivalents), it is not surprising that this pathway is less common. About this pathway Glycine betain biosynthesis in plants differs from that in bacteria and animal. Plants convert choline to betaine aldehyde by the activity of choline monooxygenase, a Rieske type iron-sulfur-containing enzyme, whereas bacteria and animals catalyze this reaction utilizing either choline dehydrogenase or choline oxidase. The two enzymes of this pathway have been characterized in plants including spinach and sugar beet. Arabidopsis is generally considered a non-glycine betaine accumulating plant [PMID 12192001], yet data suggests the endogenous glycine betaine level can be induced by cold acclimation and water stress [PMID 11378169].
